Methionine biosynthesis in Temperatibacter marinus NBRC 110045

Genome GCF_031598375.1 (Alphaproteobacteria); 7 of 10 orthologous groups present.

- ThrA, Homoserine dehydrogenase (COG0460; EC 1.1.1.3): QGN29_RS10240 (WP_310797758.1, 435 aa)
  (1) L-homoserine + NAD(+) = L-aspartate 4-semialdehyde + NADH + H(+). (2) L-homoserine + NADP(+) = L-aspartate 4-semialdehyde + NADPH + H(+)
- MetC, Cystathionine gamma-synthase (COG0626; EC 2.5.1.48): QGN29_RS04395 (WP_310799465.1, 402 aa), QGN29_RS10045 (WP_310797722.1, 427 aa), QGN29_RS13630 (WP_310798423.1, 393 aa)
  O-succinyl-L-homoserine + L-cysteine = L,L-cystathionine + succinate + H(+)
- MET2, Homoserine O-acetyltransferase (COG2021; EC 2.3.1.31): QGN29_RS06495 (WP_310799887.1, 386 aa)
  L-homoserine + acetyl-CoA = O-acetyl-L-homoserine + CoA
- MetE, Methionine synthase II (cobalamin-independent) (COG0620; EC 2.1.1.14): QGN29_RS01445 (WP_310798874.1, 381 aa)
  5-methyltetrahydropteroyltri-L-glutamate + L-homocysteine = tetrahydropteroyltri-L-glutamate + L-methionine
- MetH1, Methionine synthase I (cobalamin-dependent), methyltransferase domain (COG0646; EC 2.1.1.13): QGN29_RS10980 (WP_310797906.1, 359 aa)
  (6S)-5-methyl-5,6,7,8-tetrahydrofolate + L-homocysteine = (6S)-5,6,7,8-tetrahydrofolate + L-methionine
- MetH2, Methionine synthase I, cobalamin-binding domain (COG1410; EC 2.1.1.13): QGN29_RS10985 (WP_310797907.1, 865 aa)
  (6S)-5-methyl-5,6,7,8-tetrahydrofolate + L-homocysteine = (6S)-5,6,7,8-tetrahydrofolate + L-methionine
- MetK, S-adenosylmethionine synthetase (COG0192; EC 2.5.1.6): QGN29_RS06025 (WP_310799794.1, 389 aa)
  L-methionine + ATP + H2O = S-adenosyl-L-methionine + phosphate + diphosphate
Not found in this genome: MetA (COG1897), MET17 (COG2873), MetK2 (COG1812)
